RNA degradation - Paraclostridium sordellii
KEGG pathway psor03018
Organism: Paraclostridium sordellii (Prokaryotes > Bacteria > Clostridia > Paraclostridium)
The steps and any description are KEGG's general ones. This genome's genes are matched to them by orthology.
Only part of this genome's gene assignments is listed here.
Class: Genetic Information Processing > Folding, sorting and degradation

[Genes]
  RSJ16_01710: 6-phosphofructokinase [K00850; EC 2.7.1.11]
  RSJ16_04345: polyribonucleotide nucleotidyltransferase [K00962; EC 2.7.7.8]
  RSJ16_02100: phosphopyruvate hydratase [K01689; EC 4.2.1.11]
  RSJ16_10135: DNA helicase RecQ [K03654; EC 5.6.2.4]
  RSJ16_11965: RNA-binding protein Hfq [K03666]
  RSJ16_03360: molecular chaperone DnaK [K04043]
  RSJ16_16645: molecular chaperone GroEL [K04077; EC 5.6.1.7]
  RSJ16_02565: ATP-dependent RNA helicase [K05592; EC 5.6.2.7]
  RSJ16_09175: RNA helicase [K05592; EC 5.6.2.7]
  RSJ16_12605: RNA helicase [K05592; EC 5.6.2.7]
  RSJ16_15620: ATP-dependent RNA helicase [K05592; EC 5.6.2.7]
  RSJ16_02125: DEAD/DEAH box helicase [K11927; EC 5.6.2.7]
  RSJ16_02110: ribonuclease R [K12573; EC 3.1.13.1]
  RSJ16_04400: ribonuclease Y [K18682; EC 3.1.-.-]
